# Inositol phosphate metabolism - Candidatus Jettenia sp.
KEGG pathway jet00562
Organism: Candidatus Jettenia sp. (Prokaryotes > Bacteria > Planctomycetota > Jettenia)
Genes are placed on KEGG's reference pathway by orthology. The organism may not use every step.
Only part of this genome's gene assignments is listed here.
Class: Metabolism > Carbohydrate metabolism

Reactions
  1D-myo-Inositol 3-phosphate => myo-Inositol. 1D-myo-Inositol 3-phosphate + H2O <=> myo-Inositol + Orthophosphate (R01187, EC 3.1.3.25). Catalysed by myo-inositol-1(or 4)-monophosphatase: L3J17_15975.
  Inositol 1-phosphate => myo-Inositol. Inositol 1-phosphate + H2O <=> myo-Inositol + Orthophosphate (R01185, EC 3.1.3.25). Catalysed by myo-inositol-1(or 4)-monophosphatase: L3J17_15975.
  Glycerone phosphate => D-Glyceraldehyde 3-phosphate. D-Glyceraldehyde 3-phosphate <=> Glycerone phosphate (R01015, EC 5.3.1.1). Catalysed by triosephosphate isomerase (TIM): tpiA (L3J17_01280).
  myo-Inositol 4-phosphate => myo-Inositol. myo-Inositol 4-phosphate + H2O <=> myo-Inositol + Orthophosphate (R01186, EC 3.1.3.25). Catalysed by myo-inositol-1(or 4)-monophosphatase: L3J17_15975.
